# Tyrosine metabolism - Ascidia mentula (solitary sea squirt)
KEGG pathway amen00350
Organism: Ascidia mentula (solitary sea squirt)
The steps and any description are KEGG's general ones. This genome's genes are matched to them by orthology.
Only part of this genome's gene assignments is listed here.
Class: Metabolism > Amino acid metabolism

## Reactions
  4-Maleylacetoacetate <=> 4-Fumarylacetoacetate (R03181, EC 5.2.1.2). Catalysed by maleylacetoacetate isomerase: LOC145912559 (145912559).
  3,4-Dihydroxyphenylacetate => Homovanillate. S-Adenosyl-L-methionine + 3,4-Dihydroxyphenylacetate <=> S-Adenosyl-L-homocysteine + Homovanillate (R03304, EC 2.1.1.6). Catalysed by catechol O-methyltransferase: LOC145898867 (145898867).
  Dopamine => 3-Methoxytyramine. S-Adenosyl-L-methionine + Dopamine <=> S-Adenosyl-L-homocysteine + 3-Methoxytyramine (R04301, EC 2.1.1.6). Catalysed by catechol O-methyltransferase: LOC145898867.
  3,4-Dihydroxymandelate <=> 3-Methoxy-4-hydroxymandelate. S-Adenosyl-L-methionine + 3,4-Dihydroxymandelate <=> S-Adenosyl-L-homocysteine + 3-Methoxy-4-hydroxymandelate (R04887, EC 2.1.1.6). Catalysed by catechol O-methyltransferase: LOC145898867.
  L-Noradrenaline => L-Normetanephrine. S-Adenosyl-L-methionine + L-Noradrenaline <=> S-Adenosyl-L-homocysteine + L-Normetanephrine (R02534, EC 2.1.1.6). Catalysed by catechol O-methyltransferase: LOC145898867.
  L-Adrenaline => L-Metanephrine. S-Adenosyl-L-methionine + L-Adrenaline <=> S-Adenosyl-L-homocysteine + L-Metanephrine (R02920, EC 2.1.1.6). Catalysed by catechol O-methyltransferase: LOC145898867.
  3,4-Dihydroxyphenylethyleneglycol => 3-Methoxy-4-hydroxyphenylethyleneglycol. S-Adenosyl-L-methionine + 3,4-Dihydroxyphenylethyleneglycol <=> S-Adenosyl-L-homocysteine + 3-Methoxy-4-hydroxyphenylethyleneglycol (R04881, EC 2.1.1.6). Catalysed by catechol O-methyltransferase: LOC145898867.
